One subsystem of EMBL GEMs Mycobacterium doricum DSM 44339, a genome-scale metabolic model of Mycobacterium doricum DSM 44339: 11 reactions and 14 genes.
The model file names no subsystems; reactions are grouped by the subsystem or pathway that their identifiers have in BiGG, VMH, KEGG or MetaCyc, so a group may be only a fragment of its pathway.

reaction | equation | compartment | EC | gene rule | PMID
Allantoate amidinohydrolase  reversible | Allantoate + H2O ⇌ (-)-Ureidoglycolate + Urea | cytosol | 3.5.3.4 | WP_085188346.1 | -
Phosphoribosylpyrophosphate synthetase | ATP + Alpha-D-Ribose 5-phosphate ⇌ AMP + H+ + 5-Phospho-alpha-D-ribose 1-diphosphate | cytosol | 2.7.6.1 | WP_085188139.1 | -
ATP phosphoribosyltransferase | ATP + 5-Phospho-alpha-D-ribose 1-diphosphate → Diphosphate + 1-(5-Phosphoribosyl)-ATP | cytosol | 2.4.2.17 | WP_085187922.1 | -
Phosphoribosyl-ATP pyrophosphatase | H2O + 1-(5-Phosphoribosyl)-ATP → H+ + Diphosphate + 1-(5-Phosphoribosyl)-AMP | cytosol | 3.6.1.31 | WP_085187624.1 | -
Phosphoribosyl-AMP cyclohydrolase | H2O + 1-(5-Phosphoribosyl)-AMP → 1-(5-Phosphoribosyl)-5-[(5-phosphoribosylamino)methylideneamino]imidazole-4-carboxamide | cytosol | 3.5.4.19 | WP_085187807.1 | -
1-(5-phosphoribosyl)-5-[(5-phosphoribosylamino)methylideneamino)imidazole-4-carboxamide isomerase | 1-(5-Phosphoribosyl)-5-[(5-phosphoribosylamino)methylideneamino]imidazole-4-carboxamide ⇌ 5-[(5-phospho-1-deoxyribulos-1-ylamino)methylideneamino]-1-(5-phosphoribosyl)imidazole-4-carboxamide | cytosol | 5.3.1.16 | WP_085187954.1 | -
Imidazole-glycerol-3-phosphate synthase | L-Glutamine + 5-[(5-phospho-1-deoxyribulos-1-ylamino)methylideneamino]-1-(5-phosphoribosyl)imidazole-4-carboxamide → 5-Amino-1-(5-Phospho-D-ribosyl)imidazole-4-carboxamide + D-erythro-1-(Imidazol-4-yl)glycerol 3-phosphate + L-Glutamate + H+ | cytosol | 4.1.3.- | WP_085187804.1 | -
Imidazoleglycerol-phosphate dehydratase | D-erythro-1-(Imidazol-4-yl)glycerol 3-phosphate → H2O + 3-(Imidazol-4-yl)-2-oxopropyl phosphate | cytosol | 4.2.1.19 | WP_085187795.1 | -
Histidinol-phosphate transaminase | L-Glutamate + 3-(Imidazol-4-yl)-2-oxopropyl phosphate → 2-Oxoglutarate + L-Histidinol phosphate | cytosol | 2.6.1.9 | WP_085187792.1 or WP_085191311.1 or WP_085192085.1 | -
Histidinol-phosphatase | H2O + L-Histidinol phosphate → L-Histidinol + Phosphate | cytosol | 3.1.3.15 | WP_085190209.1 or WP_085192036.1 | -
Histidinol dehydrogenase | H2O + L-Histidinol + 2 NAD+ → 3 H+ + L-Histidine + 2 NADH | cytosol | 1.1.1.23 | WP_099050116.1 | -

Subsystem: Histidine metabolism